Organism: Raineyella antarctica. Proteins placed by automatic annotation (unreviewed entries).

Sub-pathway: N(2)-acetyl-L-ornithine from L-glutamate
Step 1 of 4: amino-acid N-acetyltransferase (EC 2.3.1.1); glutamate N-acetyltransferase (EC 2.3.1.35). Genes: argJ (GA0111570_108149, A0A1G6HCP4)
  L-glutamate + acetyl-CoA = N-acetyl-L-glutamate + CoA + H(+) [RHEA:24292]
  N(2)-acetyl-L-ornithine + L-glutamate = N-acetyl-L-glutamate + L-ornithine [RHEA:15349]
Step 2 of 4: acetylglutamate kinase (EC 2.7.2.8). Genes: argB (GA0111570_108150, A0A1G6HF14)
  N-acetyl-L-glutamate + ATP = N-acetyl-L-glutamyl 5-phosphate + ADP [RHEA:14629]
Step 3 of 4: N-acetyl-gamma-glutamyl-phosphate reductase (EC 1.2.1.38). Genes: argC (GA0111570_108148, A0A1G6HCU6)
  N-acetyl-L-glutamate 5-semialdehyde + phosphate + NADP(+) = N-acetyl-L-glutamyl 5-phosphate + NADPH + H(+) [RHEA:21588]
Step 4 of 4: acetylornithine transaminase (EC 2.6.1.11). Genes: argD (GA0111570_108151, A0A1G6HD12)
  N(2)-acetyl-L-ornithine + 2-oxoglutarate = N-acetyl-L-glutamate 5-semialdehyde + L-glutamate [RHEA:18049]

Sub-pathway: carbamoyl phosphate from bicarbonate
Step 1 of 1: carbamoyl-phosphate synthase (glutamine-hydrolyzing) (EC 6.3.5.5). Genes: carA (GA0111570_110101, A0A1G6HKR6)
  hydrogencarbonate + L-glutamine + 2 ATP + H2O = carbamoyl phosphate + L-glutamate + 2 ADP + phosphate + 2 H(+) [RHEA:18633]
  L-glutamine + H2O = L-glutamate + NH4(+) [RHEA:15889]
Step 1 of 1: carbamoyl-phosphate synthase (glutamine-hydrolyzing) (EC 6.3.5.5); carbamoyl-phosphate synthase (ammonia) (EC 6.3.4.16). Genes: carB (GA0111570_110100, A0A1G6HIK9)
  hydrogencarbonate + L-glutamine + 2 ATP + H2O = carbamoyl phosphate + L-glutamate + 2 ADP + phosphate + 2 H(+) [RHEA:18633]
  hydrogencarbonate + NH4(+) + 2 ATP = carbamoyl phosphate + 2 ADP + phosphate + 2 H(+) [RHEA:18029]

Sub-pathway: L-arginine from L-ornithine and carbamoyl phosphate
Step 2 of 3: argininosuccinate synthase (EC 6.3.4.5). Genes: argG (GA0111570_105234, A0A1G6GXH3)
  L-citrulline + L-aspartate + ATP = 2-(N(omega)-L-arginino)succinate + AMP + diphosphate + H(+) [RHEA:10932]
Step 3 of 3: argininosuccinate lyase (EC 4.3.2.1). Genes: argH (GA0111570_108154, A0A1G6HDQ9)
  2-(N(omega)-L-arginino)succinate = fumarate + L-arginine [RHEA:24020]

Not placed at a step:
Other members. Genes: argR (GA0111570_108153, A0A1G6HF29)

Pathway: L-arginine biosynthesis (amino-acid biosynthesis) in Raineyella antarctica.
